# Selenocompound metabolism - Latilactobacillus sakei subsp. sakei
KEGG pathway lsa00450
Organism: Latilactobacillus sakei subsp. sakei (Prokaryotes > Bacteria > Bacilli > Latilactobacillus)
Derived from the reference map by orthology, which does not show that the pathway is active here.
Class: Metabolism > Metabolism of other amino acids

Reactions:
L-Selenocysteine => L-Alanine + Hydrogen selenide. L-Selenocysteine + Reduced acceptor <=> Hydrogen selenide + L-Alanine + Acceptor (R03599, EC 4.4.1.16). Catalysed by cysteine desulfurase / selenocysteine lyase: LCA_1111.
L-Selenomethionine => Selenomethionyl-tRNA(Met). ATP + L-Selenomethionine + tRNA(Met) <=> AMP + Diphosphate + Selenomethionyl-tRNA(Met) (R04773, EC 6.1.1.10). Catalysed by methionyl-tRNA synthetase: metS (LCA_1658).
Selenite => Hydrogen selenide. Hydrogen selenide + 3 NADP+ + 3 H2O <=> Selenite + 3 NADPH + 5 H+ (R03596, EC 1.8.1.9). Catalysed by thioredoxin reductase (NADPH): trxB2 (LCA_0520).
Methylselenic acid => Methaneselenol. 2 NADPH + 2 H+ + Methylselenic acid <=> 2 NADP+ + 2 H2O + Methaneselenol (R09372, EC 1.8.1.9). Catalysed by thioredoxin reductase (NADPH): trxB2.
